RNA processing > organelle machinery > RNA modification > C-to-U RNA editing > PPR-type RNA editing factor activities > RNA editing factor (ECB2/VAC1)
Lotus japonicus, MapMan bin assignment (PLAZA 5.0)

Identifier: 16.11.3.3.4.42
Parent bin: RNA processing > organelle machinery > RNA modification > C-to-U RNA editing > PPR-type RNA editing factor activities

Genes assigned to this bin (1):
- Lj3g0004519
